Organism: Christiangramia flava JLT2011. Proteins placed by automatic annotation (unreviewed entries).

Sub-pathway: phosphatidylethanolamine from CDP-diacylglycerol
Step 2 of 2: phosphatidylserine decarboxylase (EC 4.1.1.65). Genes: psd (GRFL_0664, A0A1L7I199)
  a 1,2-diacyl-sn-glycero-3-phospho-L-serine + H(+) = a 1,2-diacyl-sn-glycero-3-phosphoethanolamine + CO2 [RHEA:20828]

Pathway: phosphatidylethanolamine biosynthesis (phospholipid metabolism) in Christiangramia flava JLT2011.
